Pathway: Circadian rhythm - fly - Lutra lutra (Eurasian river otter)
KEGG pathway llv04711
Organism: Lutra lutra (Eurasian river otter) (Eukaryotes > Animals > Mammals > Carnivora)
Derived from the reference map by orthology, which does not show that the pathway is active here.
Class: Organismal Systems > Environmental adaptation

## Interactions and regulation (reference wiring, genes placed by orthology)
CSNK1E phosphorylates PER2.
PER2 activates the complex of CSNK1E + PER2.
The complex of CSNK1E + PER2 changes state to the complex of CSNK1E + PER2.
The complex of CSNK1E + PER2 changes state to the complex of CSNK1E + PER2.
The complex of CSNK1E + PER2 inhibits the complex of BMAL1 + CLOCK.
The complex of BMAL1 + CLOCK induces expression of PER2 and HLF.
HLF induces expression of CLOCK and BMAL1.
The complex of LSM12 + ATXN2/ATXN2L indirectly activates PER2.

## Genes
CLOCK (125093736): circadian locomoter output cycles protein kaput isoform X1 [K02223; EC 2.3.1.48]
BMAL1 (125078298): aryl hydrocarbon receptor nuclear translocator-like protein 1 isoform X1 [K02296]
PER2 (125095411): period circadian protein 2 [K02633]
GSK3B (125097853): glycogen synthase kinase-3 beta isoform X1 [K03083; EC 2.7.11.26]
CSNK1E (125106630): casein kinase I isoform X1 [K08960; EC 2.7.11.1]
HLF (125087542): hepatic leukemia factor isoform X1 [K09057]
ATXN2 (125082113): ataxin-2 isoform X1 [K23625]
ATXN2L (125090786): ataxin-2-like protein isoform X1 [K23625]
LSM12 (125086778): protein LSM12 [K23643]
